Ubiquinone and other terpenoid-quinone biosynthesis - Methylomonas koyamae
KEGG pathway mko00130
Organism: Methylomonas koyamae (Prokaryotes > Bacteria > other Gammaproteobacteria > Methylomonas)
Projected from a reference pathway through KEGG orthologs, so not all of it need apply to this organism.
Class: Metabolism > Metabolism of cofactors and vitamins

Ubiquinone biosynthesis, prokaryotes, chorismate (+ polyprenyl-PP) => ubiquinol (module M00117, partly present)
1. Chorismate <=> 4-Hydroxybenzoate. 4-Hydroxybenzoate + Pyruvate <=> Chorismate (R01302, EC 4.1.3.40). Catalysed by chorismate lyase: MKLM6_1725.
2. 4-Hydroxybenzoate + all-trans-Polyprenyl diphosphate => 4-Hydroxy-3-polyprenylbenzoate. all-trans-Polyprenyl diphosphate + 4-Hydroxybenzoate <=> 4-Hydroxy-3-polyprenylbenzoate + Diphosphate (R05000, EC 2.5.1.39). Catalysed by 4-hydroxybenzoate polyprenyltransferase: MKLM6_0335.
3. 4-Hydroxy-3-polyprenylbenzoate => 2-Polyprenylphenol. 2-Polyprenylphenol + CO2 <=> 4-Hydroxy-3-polyprenylbenzoate (R04985, EC 4.1.1.98). Catalysed by 4-hydroxy-3-polyprenylbenzoate decarboxylase: MKLM6_0521; flavin prenyltransferase: MKLM6_0589.
4. 2-Polyprenylphenol => 2-Polyprenyl-6-hydroxyphenol. Reaction R08768. No gene is listed for this step.
5. 2-Polyprenyl-6-hydroxyphenol => 2-Polyprenyl-6-methoxyphenol. 2-Polyprenyl-6-hydroxyphenol + S-Adenosyl-L-methionine <=> 2-Polyprenyl-6-methoxyphenol + S-Adenosyl-L-homocysteine (R08769, EC 2.1.1.222). Catalysed by 2-polyprenyl-6-hydroxyphenyl methylase / 3-demethylubiquinone-9 3-methyltransferase: MKLM6_2747.
6. 2-Polyprenyl-6-methoxyphenol => 2-Methoxy-6-all-trans-polyprenyl-1,4-benzoquinol. 2-Polyprenyl-6-methoxyphenol + Oxygen <=> 2-Methoxy-6-all-trans-polyprenyl-1,4-benzoquinol + H2O (R12658, EC 1.14.13.-). Catalysed by 2-octaprenyl-6-methoxyphenol hydroxylase: MKLM6_0875.
7. 2-Methoxy-6-all-trans-polyprenyl-1,4-benzoquinol => 5-Methoxy-2-methyl-3-(all-trans-polyprenyl)benzene-1,4-diol. S-Adenosyl-L-methionine + 2-Methoxy-6-all-trans-polyprenyl-1,4-benzoquinol <=> S-Adenosyl-L-homocysteine + 5-Methoxy-2-methyl-3-(all-trans-polyprenyl)benzene-1,4-diol (R09737, EC 2.1.1.201). Catalysed by demethylmenaquinone methyltransferase / 2-methoxy-6-polyprenyl-1,4-benzoquinol methylase: MKLM6_0704.
8. 5-Methoxy-2-methyl-3-(all-trans-polyprenyl)benzene-1,4-diol => 3-Demethylubiquinol. 5-Methoxy-2-methyl-3-(all-trans-polyprenyl)benzene-1,4-diol + Reduced acceptor + Oxygen <=> 3-Demethylubiquinol + Acceptor + H2O (R12067, EC 1.14.99.60). Catalysed by 3-demethoxyubiquinol 3-hydroxylase: MKLM6_2610.
9. 3-Demethylubiquinol => Ubiquinol. S-Adenosyl-L-methionine + 3-Demethylubiquinol <=> S-Adenosyl-L-homocysteine + Ubiquinol (R12657, EC 2.1.1.64). Catalysed by 2-polyprenyl-6-hydroxyphenyl methylase / 3-demethylubiquinone-9 3-methyltransferase: MKLM6_2747.

Further reactions
- Demethylmenaquinol => Menaquinol. Demethylmenaquinol + S-Adenosyl-L-methionine <=> Menaquinol + S-Adenosyl-L-homocysteine (R09736, EC 2.1.1.163). Catalysed by demethylmenaquinone methyltransferase / 2-methoxy-6-polyprenyl-1,4-benzoquinol methylase: MKLM6_0704.
- Phylloquinone => Phylloquinol. Phylloquinone + NADH + H+ <=> Phylloquinol + NAD+ (R03816, EC 1.6.5.2). Catalysed by NAD(P)H dehydrogenase (quinone): MKLM6_0097.
- Links 2-Polyprenyl-3-methyl-6-methoxy-1,4-benzoquinone and 2-Polyprenyl-3-methyl-5-hydroxy-6-methoxy-1,4-benzoquinone. 2-Polyprenyl-3-methyl-6-methoxy-1,4-benzoquinone + Reduced acceptor + Oxygen <=> 2-Polyprenyl-3-methyl-5-hydroxy-6-methoxy-1,4-benzoquinone + Acceptor + H2O (R08775, EC 1.14.13.-). Catalysed by 3-demethoxyubiquinol 3-hydroxylase: MKLM6_2610.
- Menaquinone => Menaquinol. Menaquinone + H+ + NADH <=> Menaquinol + NAD+ (R02964, EC 1.6.5.2). Catalysed by NAD(P)H dehydrogenase (quinone): MKLM6_0097.
- 2-Polyprenyl-6-methoxyphenol + Oxygen <=> 2-Polyprenyl-6-methoxy-1,4-benzoquinone + H2O (R08773, EC 1.14.13.-). Catalysed by 2-octaprenyl-6-methoxyphenol hydroxylase: MKLM6_0875.
- 2-Polyprenyl-6-methoxy-1,4-benzoquinone + S-Adenosyl-L-methionine <=> 2-Polyprenyl-3-methyl-6-methoxy-1,4-benzoquinone + S-Adenosyl-L-homocysteine (R08774). Catalysed by demethylmenaquinone methyltransferase / 2-methoxy-6-polyprenyl-1,4-benzoquinol methylase: MKLM6_0704.
